Pyridoxal 5'-phosphate salvage in Nippostrongylus brasiliensis

Class: Cofactor metabolism. Proteins placed by automatic annotation (unreviewed entries).

Sub-pathway: pyridoxal 5'-phosphate from pyridoxine 5'-phosphate
Step 1 of 1: pyridoxal 5'-phosphate synthase (EC 1.4.3.5). Genes: NBR_LOCUS13445 (A0A0N4YAL8)
  pyridoxine 5'-phosphate + O2 = pyridoxal 5'-phosphate + H2O2 [RHEA:15149]
  pyridoxamine 5'-phosphate + O2 + H2O = pyridoxal 5'-phosphate + H2O2 + NH4(+) [RHEA:15817]

Not placed at a step:
Other members. Genes: NBR_LOCUS3008 (A0A0N4XKF4)
